A KEGG organism pathway
Organism: Bacillus anthracis H9401 (Prokaryotes > Bacteria > Bacilli > Bacillus)
Derived from the reference map by orthology, which does not show that the pathway is active here.

## Genes
- H9401_rrna16s1: 16S ribosomal RNA [K01977]
- H9401_rrna16s10: 16S ribosomal RNA [K01977]
- H9401_rrna16s2: 16S ribosomal RNA [K01977]
- H9401_rrna16s3: 16S ribosomal RNA [K01977]
- H9401_rrna16s4: 16S ribosomal RNA [K01977]
- H9401_rrna16s5: 16S ribosomal RNA [K01977]
- H9401_rrna16s6: 16S ribosomal RNA [K01977]
- H9401_rrna16s7: 16S ribosomal RNA [K01977]
- H9401_rrna16s8: 16S ribosomal RNA [K01977]
- H9401_rrna16s9: 16S ribosomal RNA [K01977]
- H9401_rrna23s1: 23S ribosomal RNA [K01980]
- H9401_rrna23s10: 23S ribosomal RNA [K01980]
- H9401_rrna23s2: 23S ribosomal RNA [K01980]
- H9401_rrna23s3: 23S ribosomal RNA [K01980]
- H9401_rrna23s4: 23S ribosomal RNA [K01980]
- H9401_rrna23s5: 23S ribosomal RNA [K01980]
- H9401_rrna23s6: 23S ribosomal RNA [K01980]
- H9401_rrna23s7: 23S ribosomal RNA [K01980]
- H9401_rrna23s8: 23S ribosomal RNA [K01980]
- H9401_rrna23s9: 23S ribosomal RNA [K01980]
- H9401_rrna5s1: 5S ribosomal RNA [K01985]
- H9401_rrna5s10: 5S ribosomal RNA [K01985]
- H9401_rrna5s2: 5S ribosomal RNA [K01985]
- H9401_rrna5s3: 5S ribosomal RNA [K01985]
- H9401_rrna5s4: 5S ribosomal RNA [K01985]
- H9401_rrna5s5: 5S ribosomal RNA [K01985]
- H9401_rrna5s6: 5S ribosomal RNA [K01985]
- H9401_rrna5s7: 5S ribosomal RNA [K01985]
- H9401_rrna5s8: 5S ribosomal RNA [K01985]
- H9401_rrna5s9: 5S ribosomal RNA [K01985]
- H9401_1428: 30S ribosomal protein S1 [K02945]
- H9401_3776: 30S ribosomal protein S2 [K02967]
- H9401_0109: 30S ribosomal protein S3 [K02982]
- H9401_4684: 30S ribosomal protein S4 [K02986]
- H9401_0120: 30S ribosomal protein S5 [K02988]
- H9401_5466: 30S ribosomal protein S6 [K02990]
- H9401_0099: 30S ribosomal protein S7 [K02992]
- H9401_0117: 30S ribosomal protein S8 [K02994]
- H9401_0137: 30S ribosomal protein S9 [K02996]
- H9401_0102: 30S ribosomal protein S10 [K02946]
- H9401_0129: 30S ribosomal protein S11 [K02948]
- H9401_0098: 30S ribosomal protein S12 [K02950]
- H9401_0128: 30S ribosomal protein S13 [K02952]
- H9401_0116: 30S ribosomal protein S14 type Z [K02954]
- H9401_3793: 30S ribosomal protein S16 [K02959]
- H9401_0112: 30S ribosomal protein S17 [K02961]
- H9401_5464: 30S ribosomal protein S18 [K02963]
- H9401_0107: 30S ribosomal protein S19 [K02965]
- H9401_4338: 30S ribosomal protein S20 [K02968]
- H9401_4325: 30S ribosomal protein S21 [K02970]
- H9401_0091: 50S ribosomal protein L1 [K02863]
- H9401_0106: 50S ribosomal protein L2 [K02886]
- H9401_0103: 50S ribosomal protein L3 [K02906]
- H9401_0104: 50S ribosomal protein L4 [K02926]
- H9401_0115: 50S ribosomal protein L5 [K02931]
- H9401_0118: 50S ribosomal protein L6 [K02933]
- H9401_0097: LSU ribosomal protein L7AE [K07590]
- H9401_5461: 50S ribosomal protein L9 [K02939]
- H9401_0092: 50S ribosomal protein L10 [K02864]
- H9401_0090: 50S ribosomal protein L11-1 [K02867]
- H9401_0093: 50S ribosomal protein L7/L12 [K02935]
- H9401_0136: 50S ribosomal protein L13 [K02871]
- H9401_0113: 50S ribosomal protein L14 [K02874]
- H9401_0122: 50S ribosomal protein L15 [K02876]
- H9401_0110: 50S ribosomal protein L16 [K02878]
- H9401_0131: 50S ribosomal protein L17 [K02879]
- H9401_0119: 50S ribosomal protein L18 [K02881]
- H9401_3789: 50S ribosomal protein L19 [K02884]
- H9401_4596: 50S ribosomal protein L20 [K02887]
- H9401_4464: 50S ribosomal protein L21 [K02888]
- H9401_0108: 50S ribosomal protein L22 [K02890]
- H9401_0105: 50S ribosomal protein L23 [K02892]
- H9401_0114: 50S ribosomal protein L24 [K02895]
- H9401_4462: 50S ribosomal protein L27 [K02899]
- H9401_3807: 50S ribosomal protein L28 [K02902]
- H9401_0111: 50S ribosomal protein L29 [K02904]
- H9401_0121: 50S ribosomal protein L30 [K02907]
- H9401_5317: 50S ribosomal protein L31 type B [K02909]
- H9401_3873: 50S ribosomal protein L32 [K02911]
- H9401_4283: 50S ribosomal protein L33 [K02913]
- H9401_4359: 50S ribosomal protein L33 [K02913]
- H9401_5480: 50S ribosomal protein L34 [K02914]
- H9401_4597: 50S ribosomal protein L35 [K02916]
- H9401_0127: 50S ribosomal protein L36 [K02919]

This pathway is Ribosome - Bacillus anthracis H9401.
KEGG pathway bax03010
Class: Genetic Information Processing > Translation
